Pathway: Phosphatidylinositol signaling system - Macaca nemestrina (pig-tailed macaque)
KEGG pathway mni04070
Organism: Macaca nemestrina (pig-tailed macaque) (Eukaryotes > Animals > Mammals > Primates)
Derived from the reference map by orthology, which does not show that the pathway is active here.
Class: Environmental Information Processing > Signal transduction

Reactions
- 1D-myo-Inositol 3-phosphate => myo-Inositol. 1D-myo-Inositol 3-phosphate + H2O <=> myo-Inositol + Orthophosphate (R01187, EC 3.1.3.25). Catalysed by myo-inositol-1(or 4)-monophosphatase: IMPA2 (105478899), IMPA1 (105483522).
- myo-Inositol + CDP-diacylglycerol => 1-Phosphatidyl-D-myo-inositol. CDP-diacylglycerol + myo-Inositol <=> CMP + 1-Phosphatidyl-D-myo-inositol (R01802, EC 2.7.8.11). Catalysed by CDP-diacylglycerol--inositol 3-phosphatidyltransferase: CDIPT (105482900).
- 1-Phosphatidyl-D-myo-inositol => 1,2-Diacyl-sn-glycerol + Inositol 1-phosphate. 1-Phosphatidyl-D-myo-inositol + H2O <=> Inositol 1-phosphate + 1,2-Diacyl-sn-glycerol (R03332, EC 3.1.4.11). Catalysed by phosphatidylinositol phospholipase C, gamma-1: PLCG1 (105496357); phosphatidylinositol phospholipase C, delta: PLCD1 (105480192), PLCD3 (105469605), PLCD4 (105481224); phosphatidylinositol phospholipase C, beta: PLCB3 (105469511), PLCB4 (105481530), PLCB1 (105481533), PLCB2 (105492354); phosphatidylinositol phospholipase C, gamma-2: PLCG2 (105491204); phosphatidylinositol phospholipase C, epsilon: PLCE1 (105480004); phosphatidylinositol phospholipase C, zeta: PLCZ1 (105481365).
- Inositol 1-phosphate => myo-Inositol. Inositol 1-phosphate + H2O <=> myo-Inositol + Orthophosphate (R01185, EC 3.1.3.25). Catalysed by myo-inositol-1(or 4)-monophosphatase: IMPA2, IMPA1.
- 1,2-Diacyl-sn-glycerol => Phosphatidate. ATP + 1,2-Diacyl-sn-glycerol <=> ADP + Phosphatidate (R02240, EC 2.7.1.107). Catalysed by diacylglycerol kinase (ATP): DGKB (105475613), DGKD (105473893), DGKA (105474170), DGKE (105476788), DGKG (105480158), DGKH (105491727), DGKI (105471320), DGKZ (105471662), DGKQ (105483933), DGKK (105493945).
- Phosphatidate => CDP-diacylglycerol. CTP + Phosphatidate <=> Diphosphate + CDP-diacylglycerol (R01799, EC 2.7.7.41). Catalysed by phosphatidate cytidylyltransferase: CDS1 (105496881), CDS2 (105481560).
- 1-Phosphatidyl-D-myo-inositol => 1-Phosphatidyl-1D-myo-inositol 4-phosphate. ATP + 1-Phosphatidyl-D-myo-inositol <=> ADP + 1-Phosphatidyl-1D-myo-inositol 4-phosphate (R03361, EC 2.7.1.67). Catalysed by phosphatidylinositol 4-kinase A: PI4KA (105480668); phosphatidylinositol 4-kinase type 2: PI4K2B (105487833), PI4K2A (105478442); phosphatidylinositol 4-kinase B: PI4KB (105497841).
- 1-Phosphatidyl-1D-myo-inositol 4-phosphate => 1-Phosphatidyl-D-myo-inositol 4,5-bisphosphate. ATP + 1-Phosphatidyl-1D-myo-inositol 4-phosphate <=> ADP + 1-Phosphatidyl-D-myo-inositol 4,5-bisphosphate (R03469, EC 2.7.1.68). Catalysed by 1-phosphatidylinositol-4-phosphate 5-kinase: PIP5K1C (105485468), PIP5K1A (105497845), PIP5K1B (105491781).
- 1-Phosphatidyl-D-myo-inositol 4,5-bisphosphate => D-myo-Inositol 1,4,5-trisphosphate + 1,2-Diacyl-sn-glycerol. 1-Phosphatidyl-D-myo-inositol 4,5-bisphosphate + H2O <=> D-myo-Inositol 1,4,5-trisphosphate + 1,2-Diacyl-sn-glycerol (R03435, EC 3.1.4.11). Catalysed by phosphatidylinositol phospholipase C, gamma-1: PLCG1; phosphatidylinositol phospholipase C, delta: PLCD1, PLCD3, PLCD4; phosphatidylinositol phospholipase C, beta: PLCB3, PLCB4, PLCB1, PLCB2; phosphatidylinositol phospholipase C, gamma-2: PLCG2; phosphatidylinositol phospholipase C, epsilon: PLCE1; phosphatidylinositol phospholipase C, zeta: PLCZ1.
- D-myo-Inositol 1,4,5-trisphosphate => 1D-myo-Inositol 1,4-bisphosphate. D-myo-Inositol 1,4,5-trisphosphate + H2O <=> 1D-myo-Inositol 1,4-bisphosphate + Orthophosphate (R03394, EC 3.1.3.56). Catalysed by inositol polyphosphate 5-phosphatase INPP5A: INPP5A (105471065).
- 1D-myo-Inositol 1,4-bisphosphate => myo-Inositol 4-phosphate. 1D-myo-Inositol 1,3,4-trisphosphate + H2O <=> D-myo-Inositol 3,4-bisphosphate + Orthophosphate (R03427, EC 3.1.3.57). Catalysed by inositol polyphosphate 1-phosphatase: INPP1 (105468216).
- myo-Inositol 4-phosphate => myo-Inositol. myo-Inositol 4-phosphate + H2O <=> myo-Inositol + Orthophosphate (R01186, EC 3.1.3.25). Catalysed by myo-inositol-1(or 4)-monophosphatase: IMPA2, IMPA1.
- D-myo-Inositol 1,4,5-trisphosphate => 1D-myo-Inositol 1,3,4,5-tetrakisphosphate. ATP + D-myo-Inositol 1,4,5-trisphosphate <=> ADP + 1D-myo-Inositol 1,3,4,5-tetrakisphosphate (R03433, EC 2.7.1.127). Catalysed by 1D-myo-inositol-triphosphate 3-kinase: ITPKB (105478632), ITPKA (105491958), ITPKC (105495333).
- 1D-myo-Inositol 1,3,4,5-tetrakisphosphate => 1D-myo-Inositol 1,3,4-trisphosphate. 1D-myo-Inositol 1,3,4,5-tetrakisphosphate + H2O <=> 1D-myo-Inositol 1,3,4-trisphosphate + Orthophosphate (R03430, EC 3.1.3.56). Catalysed by inositol polyphosphate 5-phosphatase INPP5A: INPP5A.
- 1D-myo-Inositol 1,3,4-trisphosphate => D-myo-Inositol 3,4-bisphosphate. 1D-myo-Inositol 1,4-bisphosphate + H2O <=> myo-Inositol 4-phosphate + Orthophosphate (R03393, EC 3.1.3.57). Catalysed by inositol polyphosphate 1-phosphatase: INPP1.
- 1D-myo-Inositol 1,3,4-trisphosphate => 1D-myo-Inositol 1,3,4,6-tetrakisphosphate. ATP + 1D-myo-Inositol 1,3,4-trisphosphate <=> ADP + 1D-myo-Inositol 1,3,4,6-tetrakisphosphate (R03429, EC 2.7.1.159). Catalysed by inositol-1,3,4-trisphosphate 5/6-kinase / inositol-tetrakisphosphate 1-kinase: ITPK1 (105467527).
- 1D-myo-Inositol 1,3,4,6-tetrakisphosphate => 1D-myo-Inositol 1,3,4,5,6-pentakisphosphate. ATP + 1D-myo-Inositol 1,3,4,6-tetrakisphosphate <=> ADP + 1D-myo-Inositol 1,3,4,5,6-pentakisphosphate (R03478, EC 2.7.1.140). Catalysed by inositol-polyphosphate multikinase: IPMK (105466231).
- 1D-myo-Inositol 1,3,4,5,6-pentakisphosphate => Phytic acid. Phytic acid + ADP <=> 1D-myo-Inositol 1,3,4,5,6-pentakisphosphate + ATP (R05202, EC 2.7.1.158). Catalysed by inositol-pentakisphosphate 2-kinase: IPPK (105498851).
- Phytic acid => 1-Diphosinositol pentakisphosphate. ATP + Phytic acid <=> ADP + 1-Diphosinositol pentakisphosphate (R05799, EC 2.7.4.24). Catalysed by inositol-hexakisphosphate/diphosphoinositol-pentakisphosphate 1-kinase: PPIP5K1 (105493144), PPIP5K2 (105471070).
- 1-Diphosinositol pentakisphosphate => 1D-myo-Inositol 1,5-bis(diphosphate) 2,3,4,6-tetrakisphosphate. ATP + 1-Diphosinositol pentakisphosphate <=> ADP + 1D-myo-Inositol 1,5-bis(diphosphate) 2,3,4,6-tetrakisphosphate (R10548, EC 2.7.4.21). Catalysed by inositol-hexakisphosphate 5-kinase: IP6K3 (105474472), IP6K2 (105480418), IP6K1 (105480454).
- Phytic acid => 5-PP-InsP5. ATP + Phytic acid <=> ADP + 5-PP-InsP5 (R09087, EC 2.7.4.21). Catalysed by inositol-hexakisphosphate 5-kinase: IP6K3, IP6K2, IP6K1.
- 5-PP-InsP5 => 1D-myo-Inositol 1,5-bis(diphosphate) 2,3,4,6-tetrakisphosphate. ATP + 5-PP-InsP5 <=> ADP + 1D-myo-Inositol 1,5-bis(diphosphate) 2,3,4,6-tetrakisphosphate (R08964, EC 2.7.4.24). Catalysed by inositol-hexakisphosphate/diphosphoinositol-pentakisphosphate 1-kinase: PPIP5K1, PPIP5K2.
- 1D-myo-Inositol 1,3,4-trisphosphate => D-myo-Inositol 1,3-bisphosphate. 1D-myo-Inositol 1,3,4-trisphosphate + H2O <=> D-myo-Inositol 1,3-bisphosphate + Orthophosphate (R10950, EC 3.1.3.66). Catalysed by inositol polyphosphate-4-phosphatase: INPP4A (105490067), INPP4B (105493295).
- D-myo-Inositol 1,3-bisphosphate => Inositol 1-phosphate. D-myo-Inositol 1,3-bisphosphate + H2O <=> Inositol 1-phosphate + Orthophosphate (R03330, EC 3.1.3.64). Catalysed by myotubularin: MTM1 (105495893).
- 1D-myo-Inositol 1,3,4,5-tetrakisphosphate => 1D-myo-Inositol 1,3,4,5,6-pentakisphosphate. ATP + 1D-myo-Inositol 1,3,4,5-tetrakisphosphate <=> ADP + 1D-myo-Inositol 1,3,4,5,6-pentakisphosphate (R10953, EC 2.7.1.151). Catalysed by inositol-polyphosphate multikinase: IPMK.
- D-myo-Inositol 1,4,5-trisphosphate => 1D-myo-Inositol 1,4,5,6-tetrakisphosphate. ATP + D-myo-Inositol 1,4,5-trisphosphate <=> ADP + 1D-myo-Inositol 1,4,5,6-tetrakisphosphate (R05800, EC 2.7.1.151). Catalysed by inositol-polyphosphate multikinase: IPMK.
- 1D-myo-Inositol 1,4,5,6-tetrakisphosphate => 1D-myo-Inositol 1,3,4,5,6-pentakisphosphate. ATP + 1D-myo-Inositol 1,4,5,6-tetrakisphosphate <=> ADP + 1D-myo-Inositol 1,3,4,5,6-pentakisphosphate (R05801, EC 2.7.1.151). Catalysed by inositol-polyphosphate multikinase: IPMK.
- 1-Phosphatidyl-D-myo-inositol 4,5-bisphosphate => 1-Phosphatidyl-1D-myo-inositol 4-phosphate. 1-Phosphatidyl-D-myo-inositol 4,5-bisphosphate + H2O <=> 1-Phosphatidyl-1D-myo-inositol 4-phosphate + Orthophosphate (R04404, EC 3.1.3.36). Catalysed by inositol polyphosphate 5-phosphatase INPP5B/F: OCRL (105468456), INPP5B (105495220); inositol polyphosphate 5-phosphatase INPP5E: INPP5E (105471932); synaptojanin: SYNJ2 (105478739), SYNJ1 (105472717).
- 1-Phosphatidyl-1D-myo-inositol 4-phosphate => 1-Phosphatidyl-1D-myo-inositol 3,4-bisphosphate. ATP + 1-Phosphatidyl-1D-myo-inositol 4-phosphate <=> ADP + 1-Phosphatidyl-1D-myo-inositol 3,4-bisphosphate (R05795, EC 2.7.1.154). Catalysed by phosphatidylinositol-4-phosphate 3-kinase: PIK3C2A (105486951), PIK3C2G (105481413), PIK3C2B (105484797); phosphoinositide-3-kinase regulatory subunit alpha/beta/delta: PIK3R1 (105475205), PIK3R2 (105488082), PIK3R3 (105494953).
- 1-Phosphatidyl-1D-myo-inositol 3,4-bisphosphate => 1-Phosphatidyl-1D-myo-inositol 3-phosphate. D-myo-Inositol 3,4-bisphosphate + H2O <=> 1D-myo-Inositol 3-phosphate + Orthophosphate (R04372, EC 3.1.3.66). Catalysed by inositol polyphosphate-4-phosphatase: INPP4A, INPP4B.
- 1-Phosphatidyl-1D-myo-inositol 3-phosphate => 1-Phosphatidyl-D-myo-inositol. 1-Phosphatidyl-1D-myo-inositol 3-phosphate + H2O <=> 1-Phosphatidyl-D-myo-inositol + Orthophosphate (R03363, EC 3.1.3.64, 3.1.3.67). Catalysed by myotubularin: MTM1; phosphatidylinositol-3,4,5-trisphosphate 3-phosphatase and dual-specificity protein phosphatase PTEN: PTEN (105480917).
- 1-Phosphatidyl-D-myo-inositol => 1-Phosphatidyl-1D-myo-inositol 3-phosphate. ATP + 1-Phosphatidyl-D-myo-inositol <=> ADP + 1-Phosphatidyl-1D-myo-inositol 3-phosphate (R03362, EC 2.7.1.137, 2.7.1.154). Catalysed by phosphatidylinositol 3-kinase: PIK3C3 (105499299); phosphatidylinositol-4-phosphate 3-kinase: PIK3C2A, PIK3C2G, PIK3C2B; phosphoinositide-3-kinase regulatory subunit alpha/beta/delta: PIK3R1, PIK3R2, PIK3R3.
- 1-Phosphatidyl-1D-myo-inositol 3-phosphate => 1-Phosphatidyl-1D-myo-inositol 3,5-bisphosphate. ATP + 1-Phosphatidyl-1D-myo-inositol 3-phosphate <=> ADP + 1-Phosphatidyl-1D-myo-inositol 3,5-bisphosphate (R05802, EC 2.7.1.150). Catalysed by 1-phosphatidylinositol-3-phosphate 5-kinase: PIKFYVE (105467990).
- 1-Phosphatidyl-1D-myo-inositol 3,5-bisphosphate => 1-Phosphatidyl-1D-myo-inositol 5-phosphate. 1-Phosphatidyl-1D-myo-inositol 3,5-bisphosphate + H2O <=> 1-Phosphatidyl-1D-myo-inositol 5-phosphate + Orthophosphate (R10928, EC 3.1.3.95). Catalysed by myotubularin: MTM1; myotubularin-related protein 1/2: MTMR1 (105495894), MTMR2 (105484316); myotubularin-related protein 3/4: MTMR4 (105476824), MTMR3 (105487246); myotubularin-related protein 6/7/8: MTMR7 (105463740), MTMR8 (105476709), MTMR6 (105490231); myotubularin-related protein 14: MTMR14 (105477663).
- 1-Phosphatidyl-1D-myo-inositol 5-phosphate => 1-Phosphatidyl-D-myo-inositol 4,5-bisphosphate. ATP + 1-Phosphatidyl-1D-myo-inositol 5-phosphate <=> ADP + 1-Phosphatidyl-D-myo-inositol 4,5-bisphosphate (R05803, EC 2.7.1.149). Catalysed by 1-phosphatidylinositol-5-phosphate 4-kinase: PIP4K2C (105474088), PIP4K2A (105480038), PIP4K2B (105472427).
- 1-Phosphatidyl-D-myo-inositol 4,5-bisphosphate => Phosphatidylinositol-3,4,5-trisphosphate. ATP + 1-Phosphatidyl-D-myo-inositol 4,5-bisphosphate <=> ADP + Phosphatidylinositol-3,4,5-trisphosphate (R04545, EC 2.7.1.153). Catalysed by phosphatidylinositol-4,5-bisphosphate 3-kinase catalytic subunit alpha/beta/delta: PIK3CD (105478978), PIK3CA (105489973), PIK3CB (105469947); phosphoinositide-3-kinase regulatory subunit alpha/beta/delta: PIK3R1, PIK3R2, PIK3R3.
- Phosphatidylinositol-3,4,5-trisphosphate => 1-Phosphatidyl-D-myo-inositol 4,5-bisphosphate. Phosphatidylinositol-3,4,5-trisphosphate + H2O <=> 1-Phosphatidyl-D-myo-inositol 4,5-bisphosphate + Orthophosphate (R04513, EC 3.1.3.67). Catalysed by phosphatidylinositol-3,4,5-trisphosphate 3-phosphatase and dual-specificity protein phosphatase PTEN: PTEN.
- 1-Phosphatidyl-D-myo-inositol 4,5-bisphosphate => 1-Phosphatidyl-1D-myo-inositol 5-phosphate. 1-Phosphatidyl-D-myo-inositol 4,5-bisphosphate + H2O <=> 1-Phosphatidyl-1D-myo-inositol 5-phosphate + Orthophosphate (R08981, EC 3.1.3.78). Catalysed by phosphatidylinositol-4,5-bisphosphate 4-phosphatase: PIP4P2 (105497274), PIP4P1 (105499192).
- Phosphatidylinositol-3,4,5-trisphosphate => 1-Phosphatidyl-1D-myo-inositol 3,4-bisphosphate. Phosphatidylinositol-3,4,5-trisphosphate + H2O <=> 1-Phosphatidyl-1D-myo-inositol 3,4-bisphosphate + Orthophosphate (R09827, EC 3.1.3.36, 3.1.3.86). Catalysed by inositol polyphosphate 5-phosphatase INPP5B/F: OCRL, INPP5B; phosphatidylinositol-3,4,5-trisphosphate 5-phosphatase 1: INPP5D (105473898); phosphatidylinositol-3,4,5-trisphosphate 5-phosphatase 2: INPPL1 (105468700); inositol polyphosphate 5-phosphatase INPP5E: INPP5E; synaptojanin: SYNJ2, SYNJ1.
- 1-Phosphatidyl-1D-myo-inositol 3,4-bisphosphate => 1-Phosphatidyl-1D-myo-inositol 4-phosphate. 1-Phosphatidyl-1D-myo-inositol 3,4-bisphosphate + H2O <=> 1-Phosphatidyl-1D-myo-inositol 4-phosphate + Orthophosphate (R06875, EC 3.1.3.64). Catalysed by myotubularin: MTM1.
- 1-Phosphatidyl-1D-myo-inositol 4-phosphate => 1,2-Diacyl-sn-glycerol + 1D-myo-Inositol 1,4-bisphosphate. 1-Phosphatidyl-1D-myo-inositol 4-phosphate + H2O <=> 1D-myo-Inositol 1,4-bisphosphate + 1,2-Diacyl-sn-glycerol (R10952, EC 3.1.4.11). Catalysed by phosphatidylinositol phospholipase C, gamma-1: PLCG1; phosphatidylinositol phospholipase C, delta: PLCD1, PLCD3, PLCD4; phosphatidylinositol phospholipase C, beta: PLCB3, PLCB4, PLCB1, PLCB2; phosphatidylinositol phospholipase C, gamma-2: PLCG2; phosphatidylinositol phospholipase C, epsilon: PLCE1; phosphatidylinositol phospholipase C, zeta: PLCZ1.
- 1-Phosphatidyl-1D-myo-inositol 4-phosphate => 1-Phosphatidyl-D-myo-inositol. 1-Phosphatidyl-1D-myo-inositol 4-phosphate + H2O <=> 1-Phosphatidyl-D-myo-inositol + Orthophosphate (R11680, EC 3.1.3.-). Catalysed by phosphatidylinositol 4-phosphatase: SACM1L (105480337); phosphatidylinositol 4-phosphatase: INPP5F (105467833).
- 1-Phosphatidyl-D-myo-inositol => 1-Phosphatidyl-1D-myo-inositol 5-phosphate. ATP + 1-Phosphatidyl-D-myo-inositol <=> ADP + 1-Phosphatidyl-1D-myo-inositol 5-phosphate (R10951, EC 2.7.1.150). Catalysed by 1-phosphatidylinositol-3-phosphate 5-kinase: PIKFYVE.

Other genes on the map
- BPNT2 (105482263): inositol monophosphatase 3 [K15759; EC 3.1.3.7]
- ITPR1 (105477623): inositol 1,4,5-trisphosphate receptor type 1 isoform X1 [K04958]
- ITPR2 (105492154): inositol 1,4,5-trisphosphate receptor type 2 isoform X1 [K04959]
- ITPR3 (105474470): inositol 1,4,5-trisphosphate receptor type 3 [K04960]
- PRKCA (105469029): protein kinase C alpha type isoform X1 [K02677; EC 2.7.11.13]
- PRKCB (105485029): protein kinase C beta type isoform X1 [K19662; EC 2.7.11.13]
- PRKCG (105497021): protein kinase C gamma type [K19663; EC 2.7.11.13]
- CALM2 (105464979): calmodulin-2 [K02183]
- CALML6 (105496718): calmodulin-like protein 6 isoform X1 [K02183]
- CALML4 (105488029): LOW QUALITY PROTEIN: calmodulin-like protein 4 [K02183]
- CALM3 (105478585): calmodulin-3 isoform X1 [K02183]
- CALM1 (105467562): calmodulin-1 isoform X1 [K02183]
- 105483519: calmodulin-like [K02183]
- 105492388: calmodulin-like [K02183]
- CALML3 (105494378): calmodulin-like protein 3 [K02183]
- CALML5 (105494380): calmodulin-like protein 5 [K02183]

Compounds on the reference map, across all species
Calcium cation; myo-Inositol; CDP-diacylglycerol; Phosphatidate; 1,2-Diacyl-sn-glycerol; Inositol 1-phosphate; 1-Phosphatidyl-D-myo-inositol; Phytic acid; 1D-myo-Inositol 1,4-bisphosphate; 1D-myo-Inositol 1,3,4-trisphosphate; D-myo-Inositol 1,4,5-trisphosphate; 1D-myo-Inositol 1,3,4,5-tetrakisphosphate; 1-Phosphatidyl-1D-myo-inositol 4-phosphate; 1D-myo-Inositol 1,3,4,5,6-pentakisphosphate; myo-Inositol 4-phosphate; 1D-myo-Inositol 3-phosphate; D-myo-Inositol 1,3-bisphosphate; D-myo-Inositol 3,4-bisphosphate; 1D-myo-Inositol 1,3,4,6-tetrakisphosphate; 1-Phosphatidyl-1D-myo-inositol 3-phosphate; 1-Phosphatidyl-D-myo-inositol 4,5-bisphosphate; Phosphatidylinositol-3,4,5-trisphosphate; 1-Diphosinositol pentakisphosphate; 5-PP-InsP5; 1-Phosphatidyl-1D-myo-inositol 3,4-bisphosphate; 1D-myo-Inositol 1,4,5,6-tetrakisphosphate; 1-Phosphatidyl-1D-myo-inositol 3,5-bisphosphate; 1-Phosphatidyl-1D-myo-inositol 5-phosphate; 1D-myo-Inositol 1,5-bis(diphosphate) 2,3,4,6-tetrakisphosphate

Related pathways
- Calcium signaling pathway; Endocytosis; PI3K-Akt signaling pathway; Focal adhesion
